# Coenzyme metabolism > tetrapyrrole biosynthesis > heme biosynthesis and modification > ferrochelatase

Organism: Spirodela polyrhiza
Source: MapMan bin assignment (MapMan store resource 545)

Genes assigned to this bin (2):
- spipo4g0076800
- spipo9g0038500

Identifier: 7.12.5.1
Parent bin: Coenzyme metabolism > tetrapyrrole biosynthesis > heme biosynthesis and modification
